Organism: Cylindrobasidium torrendii FP15055 ss-10. Proteins placed by automatic annotation (unreviewed entries).

Sub-pathway: (S)-3-hydroxy-3-methylglutaryl-CoA from 3-isovaleryl-CoA
Step 2 of 3: methylcrotonoyl-CoA carboxylase (EC 6.4.1.4). Genes: CYLTODRAFT_420405 (A0A0D7BGP8)
  3-methylbut-2-enoyl-CoA + hydrogencarbonate + ATP = 3-methyl-(2E)-glutaconyl-CoA + ADP + phosphate + H(+) [RHEA:13589]

Pathway: L-leucine degradation (amino-acid degradation) in Cylindrobasidium torrendii FP15055 ss-10.
